phosphatidylcholine biosynthesis IV

Organism: Zostera marina
Source: ZmarinaCyc enzyme list, placed on PMN pathways by enzyme name (computationally predicted pathway/genome database)

Reaction steps:
1. S-adenosyl-L-methionine + O-phosphoethanolamine => H+ + S-adenosyl-L-homocysteine + N-methylethanolamine phosphate (EC 2.1.1.103; 2.1.1.103-RXN)
   enzyme: phosphoethanolamine N-methyltransferase, encoded by Zosma02g07880, Zosma05g29520, Zosma05g29530, Zosma01g36230, Zosma02g23450, Zosma03g00960
2. S-adenosyl-L-methionine + N-methylethanolamine phosphate => H+ + N-dimethylethanolamine phosphate + S-adenosyl-L-homocysteine (EC 2.1.1.103; RXN-5642)
   no enzyme is linked to this step in the database
3. H+ + N-dimethylethanolamine phosphate + CTP => CDP-N-dimethylethanolamine + diphosphate (EC 2.7.7; RXN4FS-3)
   no enzyme is linked to this step in the database
4. CDP-N-dimethylethanolamine + a 1,2-diacyl-sn-glycerol => a phosphatidyl-N-dimethylethanolamine + CMP + H+ (EC 2.7.8; RXN4FS-4)
   no enzyme is linked to this step in the database
5. S-adenosyl-L-methionine + a phosphatidyl-N-dimethylethanolamine => a phosphatidylcholine + S-adenosyl-L-homocysteine + H+ (EC 2.1.1.71; RXN4FS-2)
   no enzyme is linked to this step in the database

Genes (6): Zosma02g07880, Zosma05g29520, Zosma05g29530, Zosma01g36230, Zosma02g23450, Zosma03g00960

Identifier: PWY4FS-4
Pathway class: Phosphatidylcholine Biosynthesis
Evidence in the reference record: experimental
References: PMID 7998981, 16666464, 16666397

Summary (from the reference record of this pathway):
Phosphatidylcholine is one of the major constituents of membrane phospholipids (see superpathway of phospholipid biosynthesis II (plants)). The phosphatidylcholine biosynthetic pathways vary among different organisms. There are at least four alternative routes have been reported in plants. Two additional routes were reported in animals[PMID 438165] and bacteria[PMID 10858449]. 1) The Kennedy pathway (phosphatidylcholine biosynthesis I) depends on choline kinase and on the availability of choline. 2) The second pathway (phosphatidylcholine biosynthesis II) depends on three consecutive N-methylation steps that are carried out on phospho-bases, phosphoethanolamine, phospho-N-methylethanolamine, and phospho-N-dimethylethanolamine. 3) The third pathway (phosphatidylcholine biosynthesis IV) depends on an initial N-methylation with phospho-base phosphoethanolamine, and followed by two downstream N-methylations on phosphatidyl-bases, phosphatidyl-N-methylethanolamine and phosphatidyl-N-dimethylethanolamine. In plants, phosphatidyl-N-methylethanolamine is believed to be derived from CDP-methylethanolamine, whereas in animals, it is a direct methylation product from phosphatidylethanolamine[PMID 438165]. 4) The forth pathway (depicted here) depends on two N-methylations with phospho-base phosphoethanolamine and phospho-N-methylethanolamine, followed by a downstream N-methylation on phosphatidyl-base phosphatidyl-N-dimethylethanolamine. Radio tracer experiments with crude cell extracts suggested such a pathway in carrot[PMID 16666464] and in olive[PMID 7998981].
